Organism: Oropetium thomaeum
Source: MapMan bin assignment (PLAZA 5.0)

Genes assigned to this bin (1):
- Ot_Chr4_gn35608

MapMan bin: Multi-process regulation > phosphatidylinositol and inositol phosphate system > degradation > myo-inositol-1-phosphate phosphatase
Identifier: 27.5.2.1
Parent bin: Multi-process regulation > phosphatidylinositol and inositol phosphate system > degradation
